MapMan bin: Vesicle trafficking > endocytic trafficking > ESCRT-mediated sorting > ESCRT-III complex > associated component VPS60
Species: Micromonas commoda
Database: MapMan bin assignment (PLAZA 5.0)
Identifier: 22.4.1.3.6
Parent bin: Vesicle trafficking > endocytic trafficking > ESCRT-mediated sorting > ESCRT-III complex

Genes assigned to this bin (1):
- MCO07G102
